A KEGG organism pathway
Organism: Raphanus sativus (radish) (Eukaryotes > Plants > Eudicots > Mustard family)
The steps and any description are KEGG's general ones. This genome's genes are matched to them by orthology.

[Reaction sequence 1 (genes listed for only part of it)]
1) L-Tryptophan => Tryptamine. L-Tryptophan <=> Tryptamine + CO2 (R00685, EC 4.1.1.105, 4.1.1.28). Catalysed by aromatic-L-amino-acid/L-tryptophan decarboxylase: 108834205, 108807212, 108823578, 108823579, 108810635, 108833165.
2) Tryptamine => Serotonin. Reaction R12659. No gene is listed for this step.
3) Serotonin => N-Acetylserotonin. Acetyl-CoA + Serotonin <=> CoA + N-Acetylserotonin (R02911, EC 2.3.1.87). Catalysed by aralkylamine N-acetyltransferase: 108819205, 108862864, 130503606.
4) N-Acetylserotonin => Melatonin. S-Adenosyl-L-methionine + N-Acetylserotonin <=> S-Adenosyl-L-homocysteine + Melatonin (R03130, EC 2.1.1.4). Catalysed by caffeic acid 3-O-methyltransferase / acetylserotonin O-methyltransferase / flavone 3'-O-methyltransferase: 108840420, 108842003, 108855334, 108847745, 108849034, 108855432, 130500633, 130507220; acetylserotonin O-methyltransferase, plant: 108820751, 108819901, 108819451, 108821379, 108849928.

[Further reactions]
- 5-Hydroxy-L-tryptophan => Serotonin. 5-Hydroxy-L-tryptophan <=> Serotonin + CO2 (R02701, EC 4.1.1.28). Catalysed by aromatic-L-amino-acid/L-tryptophan decarboxylase: 108834205, 108807212, 108823578, 108823579, 108810635, 108833165.
- 3-Hydroxyanthranilate => Cinnavalininate. 2 3-Hydroxyanthranilate + 4 Oxygen <=> Cinnavalininate + 2 Superoxide + 2 Hydrogen peroxide + 2 H+ (R02670, EC 1.11.1.6). Catalysed by catalase: 108829316, 108829317, 108806911, 108806920, 108822519, 108840848, 108818743, 108848408, 130498888, 130504261, 130511857, 130511869.
- Indole-3-acetate => 2-Oxoindole-3-acetate. Indole-3-acetate + 2-Oxoglutarate + Oxygen <=> 2-Oxoindole-3-acetate + Succinate + CO2 (R12501, EC 1.14.11.-). Catalysed by 2-oxoglutarate-dependent dioxygenase: 108822742, 108857062, 108837141.
- Indole-3-acetaldehyde => Indole-3-acetate. Indole-3-acetaldehyde + NAD+ + H2O <=> Indole-3-acetate + NADH + H+ (R02678, EC 1.2.1.3). Catalysed by aldehyde dehydrogenase (NAD+): 108863419, 108857728, 108813150, 108821224, 108833038, 108827335, 108837228, 108841804, 108819307, 108831009, 108849649, 108820674, 108822843, 130501398, 130508412; aldehyde dehydrogenase family 7 member A1: 108822442, 130498569.
- Indole-3-acetaldehyde => Indole-3-acetate. Indole-3-acetaldehyde + Oxygen + H2O <=> Indole-3-acetate + Hydrogen peroxide (R02681, EC 1.2.3.7). Catalysed by indole-3-acetaldehyde oxidase: 108812376, 108832706, 108842248, 108861735; benzaldehyde dehydrogenase (NAD+) / indole-3-acetaldehyde oxidase: 108815136, 108837371.
- Indolepyruvate => Indole-3-acetate. Indolepyruvate + NADPH + H+ + Oxygen <=> Indole-3-acetate + NADP+ + H2O + CO2 (R10181, EC 1.14.13.168). Catalysed by indole-3-pyruvate monooxygenase: 108825867, 108810725, 108841021, 108840783, 108855245, 108861142, 108821009, 108811461, 108808784, 108821398, 108821448, 108852041, 108858138, 108841177, 108840260, 108816441, 108852814, 108860185, 108860202, 130496372, 130500740, 130501772, 130494246, 108839295, 130510474.
- Indolepyruvate => L-Tryptophan. L-Methionine + Indolepyruvate <=> 4-Methylthio-2-oxobutanoic acid + L-Tryptophan (R12055, EC 2.6.1.-). Catalysed by aromatic aminotransferase: 108836746, 108815486, 108842544.
- (Indol-3-yl)acetamide => Indole-3-acetate. (Indol-3-yl)acetamide + H2O <=> Indole-3-acetate + Ammonia (R03096, EC 3.5.1.4). Catalysed by amidase: 108831171, 108837239, 108842496.
- L-Tryptophan => Indole-3-acetaldehyde oxime. L-Tryptophan + 2 [Reduced NADPH---hemoprotein reductase] + 2 Oxygen <=> Indole-3-acetaldehyde oxime + 2 [Oxidized NADPH---hemoprotein reductase] + CO2 + 3 H2O (R08160, EC 1.14.14.156). Catalysed by tryptophan N-monooxygenase: 108855674, 108818790, 108830725, 108819835, 130507033, 130507293, 130507697, 130511890; tryptophan N-monooxygenase: 108854183.
- Indole-3-acetaldehyde oxime => 3-Indoleacetonitrile. Indole-3-acetaldehyde oxime <=> 3-Indoleacetonitrile + H2O (R04093, EC 4.8.1.3). Catalysed by indoleacetaldoxime dehydratase: 108847161.
- 3-Indoleacetonitrile => Indole-3-acetate. 3-Indoleacetonitrile + 2 H2O <=> Indole-3-acetate + Ammonia (R03093, EC 3.5.5.1). Catalysed by nitrilase: 108813168, 108846529, 130505847.
- Indole-3-acetaldehyde oxime => S-(Indolylmethylthiohydroximoyl)-L-cysteine. Indole-3-acetaldehyde oxime + L-Cysteine + NADPH + Oxygen + H+ <=> S-(Indolylmethylthiohydroximoyl)-L-cysteine + NADP+ + 2 H2O (R08168, EC 1.14.14.45). Catalysed by aromatic aldoxime N-monooxygenase: 108829823.
- S-(Indolylmethylthiohydroximoyl)-L-cysteine => Indolylmethylthiohydroximate. S-(Indolylmethylthiohydroximoyl)-L-cysteine + H2O <=> Indolylmethylthiohydroximate + Pyruvate + Ammonia (R08170, EC 4.4.1.-). Catalysed by S-alkyl-thiohydroximate lyase SUR1: 108813271.
- Indolylmethylthiohydroximate => Indolylmethyl-desulfoglucosinolate. Indolylmethylthiohydroximate + UDP-glucose <=> Indolylmethyl-desulfoglucosinolate + UDP (R08164, EC 2.4.1.195). Catalysed by N-hydroxythioamide S-beta-glucosyltransferase: 108814109.
- Indolylmethyl-desulfoglucosinolate => Glucobrassicin. Indolylmethyl-desulfoglucosinolate + 3'-Phosphoadenylyl sulfate <=> Glucobrassicin + Adenosine 3',5'-bisphosphate (R08167, EC 2.8.2.24). Catalysed by aromatic desulfoglucosinolate sulfotransferase: 108814527, 108820205.
- Glucobrassicin => 3-Indoleacetonitrile. Glucobrassicin + H2O <=> 3-Indoleacetonitrile + D-Glucose + Sulfate + Sulfur (R04094, EC 3.2.1.147). Catalysed by myrosinase: 108818927, 108859700, 108813040, 108844199, 108844212, 108832387, 108860339, 108862995, 108819280, 108860116, 108819024, 108806759, 108837407, 130496900, 130498928, 108835192, 130501393, 130502621, 130502622, 130502999, 108839141, 130508489.
- L-Tryptophan => Indolepyruvate. L-Tryptophan + Pyruvate <=> Indolepyruvate + L-Alanine (R10180, EC 2.6.1.99). Catalysed by L-tryptophan---pyruvate aminotransferase: 108839658, 108841769, 108844999, 108845011, 108826645, 108837372.
- 2-Oxoadipate => Glutaryl-CoA. 2-Oxoadipate + CoA + NAD+ <=> Glutaryl-CoA + CO2 + NADH + H+ (R01933, EC 1.2.1.-). Catalysed by dihydrolipoyl dehydrogenase: 108816294, 108863067, 108835178, 108805246, 130502647; 2-oxoglutarate dehydrogenase E2 component (dihydrolipoamide succinyltransferase): 108827241, 108848112, 108833344.
- Crotonoyl-CoA => (S)-3-Hydroxybutanoyl-CoA. (S)-3-Hydroxybutanoyl-CoA <=> Crotonoyl-CoA + H2O (R03026, EC 4.2.1.17). Catalysed by enoyl-CoA hydratase: 108848723, 108848725.
- Acetoacetyl-CoA => Acetyl-CoA. 2 Acetyl-CoA <=> CoA + Acetoacetyl-CoA (R00238, EC 2.3.1.9). Catalysed by acetyl-CoA C-acetyltransferase: 108823522, 108828420, 108855381.
- 5-Hydroxykynurenine => 5-Hydroxykynurenamine. 5-Hydroxykynurenamine + CO2 <=> 5-Hydroxykynurenine (R04909, EC 4.1.1.28). Catalysed by aromatic-L-amino-acid/L-tryptophan decarboxylase: 108834205, 108807212, 108823578, 108823579, 108810635, 108833165.
- 5-Hydroxyindoleacetaldehyde => 5-Hydroxyindoleacetate. 5-Hydroxyindoleacetaldehyde + NAD+ + H2O <=> 5-Hydroxyindoleacetate + H+ + NADH (R04903, EC 1.2.1.3). Catalysed by aldehyde dehydrogenase (NAD+): 108863419, 108857728, 108813150, 108821224, 108833038, 108827335, 108837228, 108841804, 108819307, 108831009, 108849649, 108820674, 108822843, 130501398, 130508412; aldehyde dehydrogenase family 7 member A1: 108822442, 130498569.

[Compounds on the reference map, across all species]
Acetyl-CoA; L-Tryptophan; Anthranilate; 2-Oxoadipate; L-Kynurenine; Indolepyruvate; Acetoacetyl-CoA; Tryptamine; Indole; Glutaryl-CoA; 3-Hydroxyanthranilate; Indole-3-acetaldehyde; 5-Hydroxy-L-tryptophan; Serotonin; Crotonoyl-CoA; Indole-3-acetate; Indole-3-ethanol; N-Acetylserotonin; 7,8-Dihydroxykynurenate; (S)-3-Hydroxybutanoyl-CoA; 7,8-Dihydro-7,8-dihydroxykynurenate; 4-(2-Aminophenyl)-2,4-dioxobutanoate; Melatonin; 4-Hydroxy-2-quinolinecarboxylic acid; 2-Aminophenol; 2-Aminophenoxazin-3-one; N-Acetylisatin; 2-Aminomuconate; N-Acetylindoxyl; Xanthurenic acid; (Indol-3-yl)acetamide; L-Formylkynurenine; 2,3-Dihydroxyindole; Indole-3-acetaldehyde oxime; 3-Indoleacetonitrile; 3-Hydroxy-L-kynurenine; (Indol-3-yl)glycolaldehyde; gamma-Oxalocrotonate; 2-Formylaminobenzaldehyde; Quinolinate; 2-Aminomuconate semialdehyde; 2-Amino-3-carboxymuconate semialdehyde; 5-Hydroxyindoleacetaldehyde; 5-Hydroxyindoleacetate; 3-Hydroxykynurenamine; 4,8-Dihydroxyquinoline; 5-Hydroxykynurenamine; 4,6-Dihydroxyquinoline; Cinnavalininate; 5-(3'-Carboxy-3'-oxopropenyl)-4,6-dihydroxypicolinate; Formyl-N-acetyl-5-methoxykynurenamine; 6-Hydroxymelatonin; 3-Methylindolepyruvate; 4-(2-Amino-3-hydroxyphenyl)-2,4-dioxobutanoate; 5-Hydroxyindolepyruvate; Formyl-5-hydroxykynurenamine; 5-Hydroxy-N-formylkynurenine; 5-Hydroxykynurenine; 4-(2-Amino-5-hydroxyphenyl)-2,4-dioxobutanoate; Formylanthranilate; 5-(2'-Formylethyl)-4,6-dihydroxypicolinate; 5-(2'-Carboxyethyl)-4,6-dihydroxypicolinate; 5-(3'-Carboxy-3'-oxopropyl)-4,6-dihydroxypicolinate; Indoxyl; 5-Methoxytryptamine; 5-Methoxyindoleacetate; 6-Hydroxykynurenate; 8-Methoxykynurenate; 3-Methoxyanthranilate; 5-Hydroxyindoleacetylglycine; 3-Methyldioxyindole; 2-Formaminobenzoylacetate; Glucobrassicin; N-Methylserotonin; N-Methyltryptamine; Skatole; Picolinic acid; Indolylmethylthiohydroximate; Indolylmethyl-desulfoglucosinolate; S-(Indolylmethylthiohydroximoyl)-L-cysteine; N-Hydroxyl-tryptamine; (R)-(Indol-3-yl)lactate; 2-Oxoindole-3-acetate

The pathway described above: Tryptophan metabolism - Raphanus sativus (radish)
KEGG pathway rsz00380
Class: Metabolism > Amino acid metabolism

[Related pathways]
- Glycolysis / Gluconeogenesis; Phenylalanine, tyrosine and tryptophan biosynthesis; Nicotinate and nicotinamide metabolism
